Isopentenyl diphosphate biosynthesis via DXP pathway in Amedibacillus dolichus

Class: Isoprenoid biosynthesis. Proteins placed by automatic annotation (unreviewed entries).

Sub-pathway: isopentenyl diphosphate from 1-deoxy-D-xylulose 5-phosphate
Step 1 of 6: 1-deoxy-D-xylulose-5-phosphate reductoisomerase (EC 1.1.1.267). Genes: dxr (DWZ83_02230, A0A415PQM3)
  2-C-methyl-D-erythritol 4-phosphate + NADP(+) = 1-deoxy-D-xylulose 5-phosphate + NADPH + H(+) [RHEA:13717]
Step 2 of 6: 2-C-methyl-D-erythritol 4-phosphate cytidylyltransferase (EC 2.7.7.60). Genes: ispD (DWZ83_03110, A0A415PN34)
  2-C-methyl-D-erythritol 4-phosphate + CTP + H(+) = 4-CDP-2-C-methyl-D-erythritol + diphosphate [RHEA:13429]
Step 4 of 6: 2-C-methyl-D-erythritol 2,4-cyclodiphosphate synthase (EC 4.6.1.12). Genes: ispF (DWZ83_08495, A0A415P6J2)
  4-CDP-2-C-methyl-D-erythritol 2-phosphate = 2-C-methyl-D-erythritol 2,4-cyclic diphosphate + CMP [RHEA:23864]
Step 5 of 6: (E)-4-hydroxy-3-methylbut-2-enyl-diphosphate synthase (flavodoxin) (EC 1.17.7.3). Genes: ispG (DWZ83_07005, A0A415PAG3)
  (2E)-4-hydroxy-3-methylbut-2-enyl diphosphate + oxidized [flavodoxin] + H2O + 2 H(+) = 2-C-methyl-D-erythritol 2,4-cyclic diphosphate + reduced [flavodoxin] [RHEA:43604]
Step 6 of 6: 4-hydroxy-3-methylbut-2-enyl diphosphate reductase (EC 1.17.7.4). Genes: ispH (DWZ83_06985, A0A415PAF0)
  isopentenyl diphosphate + 2 oxidized [2Fe-2S]-[ferredoxin] + H2O = (2E)-4-hydroxy-3-methylbut-2-enyl diphosphate + 2 reduced [2Fe-2S]-[ferredoxin] + 2 H(+) [RHEA:24488]
  dimethylallyl diphosphate + 2 oxidized [2Fe-2S]-[ferredoxin] + H2O = (2E)-4-hydroxy-3-methylbut-2-enyl diphosphate + 2 reduced [2Fe-2S]-[ferredoxin] + 2 H(+) [RHEA:24825]
